Organism: Achromobacter spanius. Proteins placed by automatic annotation (unreviewed entries).

Sub-pathway: heme O from protoheme
Step 1 of 1: heme o synthase (EC 2.5.1.141). Genes: ctaB (CLM73_01070, A0A2S0I1C7)
  heme b + (2E,6E)-farnesyl diphosphate + H2O = Fe(II)-heme o + diphosphate [RHEA:28070]

Pathway: heme O biosynthesis (porphyrin-containing compound metabolism) in Achromobacter spanius.
